Inositol phosphate metabolism - Acidilobus saccharovorans
KEGG pathway asc00562
Organism: Acidilobus saccharovorans (Prokaryotes > Archaea > Thermoproteota > Acidilobus)
Projected from a reference pathway through KEGG orthologs, so not all of it need apply to this organism.
Only part of this genome's gene assignments is listed here.
Class: Metabolism > Carbohydrate metabolism

[Reactions]
1D-myo-Inositol 3-phosphate => myo-Inositol. 1D-myo-Inositol 3-phosphate + H2O <=> myo-Inositol + Orthophosphate (R01187, EC 3.1.3.25). Catalysed by myo-inositol-1(or 4)-monophosphatase: ASAC_0485.
Inositol 1-phosphate => myo-Inositol. Inositol 1-phosphate + H2O <=> myo-Inositol + Orthophosphate (R01185, EC 3.1.3.25). Catalysed by myo-inositol-1(or 4)-monophosphatase: ASAC_0485.
Glycerone phosphate => D-Glyceraldehyde 3-phosphate. D-Glyceraldehyde 3-phosphate <=> Glycerone phosphate (R01015, EC 5.3.1.1). Catalysed by triosephosphate isomerase (TIM): ASAC_1230.
myo-Inositol 4-phosphate => myo-Inositol. myo-Inositol 4-phosphate + H2O <=> myo-Inositol + Orthophosphate (R01186, EC 3.1.3.25). Catalysed by myo-inositol-1(or 4)-monophosphatase: ASAC_0485.
D-Glucose 6-phosphate <=> 1D-myo-Inositol 3-phosphate (R07324, EC 5.5.1.4). Catalysed by myo-inositol-1-phosphate synthase: ASAC_0565.
